A KEGG organism pathway
Organism: Rhinolophus ferrumequinum (greater horseshoe bat) (Eukaryotes > Animals > Mammals > Chiroptera)
The steps and any description are KEGG's general ones. This genome's genes are matched to them by orthology.

[Interactions and regulation (reference wiring, genes placed by orthology)]
  Key: -> activation, -| inhibition, => induced expression, =| repressed expression, --- binding, -+- dissociation, ..> indirect effect, -/- lost interaction, ... state change.
  DCHS1/DCHS2 -> the complex of WWC1 + NF2/117034961 [NF2] + FRMD1/FRMD6 (indirect effect)
  RASSF1 -> STK3
  STK3 -> LATS1/LATS2; MOB1B/MOB1A (phosphorylation)
  LATS1/LATS2 -| YAP1/WWTR1 (phosphorylation)
  RASSF6 -| STK3
  FAT4 -> the complex of WWC1 + NF2/117034961 [NF2] + FRMD1/FRMD6 (indirect effect)
  CSNK1E -> the complex of WWC1 + NF2/117034961 [NF2] + FRMD1/FRMD6 (indirect effect)
  WWC1 -> the complex of SAV1 + STK3 (indirect effect)
  RASSF2/RASSF4 -| STK3
  LATS1/LATS2 -| YAP1 (phosphorylation)
  AJUBA/WTIP/LIMD1 -| SAV1; LATS1/LATS2
  YAP1/WWTR1 --- TEAD3 group (TEAD3, TEAD4, TEAD1, TEAD2)
  DCHS1/DCHS2 -> the complex of WWC1 + NF2/117034961 [NF2] (indirect effect)
  FAT4 -> the complex of WWC1 + NF2/117034961 [NF2] (indirect effect)
  CSNK1E -> the complex of WWC1 + NF2/117034961 [NF2] (indirect effect)
  WWC1 -> the complex of SAV1 + STK3 (indirect effect)
  YAP1 --- TEAD3 group
  LATS1/LATS2 -| YAP1
  PAK1 -> TEAD3 group (indirect effect)

[Genes]
  PAK1 (117031245): serine/threonine-protein kinase PAK 1 isoform X1 [K04409; EC 2.7.11.1]
  STK3 (117033917): serine/threonine-protein kinase 3 [K04412]
  MOB1B (117022258): MOB kinase activator 1 [K06685]
  MOB1A (117033078): MOB kinase activator 1 [K06685]
  LATS1 (117018038): serine/threonine-protein kinase LATS1 [K08791; EC 2.7.11.1]
  LATS2 (117021322): serine/threonine-protein kinase LATS2 [K08791; EC 2.7.11.1]
  CSNK1E (117028606): casein kinase I isoform X1 [K08960; EC 2.7.11.1]
  TEAD3 (117018769): transcriptional enhancer factor [K09448]
  TEAD4 (117029153): transcriptional enhancer factor [K09448]
  TEAD1 (117030027): transcriptional enhancer factor [K09448]
  TEAD2 (117034772): transcriptional enhancer factor [K09448]
  RASSF1 (117037216): ras association domain-containing protein 1 isoform X1 [K09850]
  RASSF2 (117015887): Ras association domain-containing protein 2/4 [K09851]
  RASSF4 (117036065): Ras association domain-containing protein 2/4 [K09851]
  RASSF6 (117022255): Ras association domain-containing protein 6 [K09854]
  DCHS1 (117030273): protocadherin-16/23 [K16507]
  DCHS2 (117037499): protocadherin-16/23 [K16507]
  FAT4 (117037601): protocadherin Fat 4 [K16669]
  AJUBA (117023909): LIM domain-containing protein ajuba [K16682]
  WTIP (117034559): Wilms tumor protein 1-interacting protein isoform X1 [K16682]
  LIMD1 (117036873): LIM domain-containing protein 1 [K16682]
  NF2 (117017413): merlin [K16684]
  117034961: merlin [K16684]
  WWC1 (117016700): protein KIBRA [K16685]
  SAV1 (117023936): scaffold protein salvador [K16686]
  YAP1 (117030193): transcriptional coactivator YAP1 [K16687]
  WWTR1 (117036783): WW domain-containing transcription regulator protein 1 [K16820]
  FRMD1 (117019057): FERM domain-containing protein 1 [K16821]
  FRMD6 (117023743): FERM domain-containing protein 6 [K16822]

The pathway described above: Hippo signaling pathway - multiple species - Rhinolophus ferrumequinum (greater horseshoe bat)
KEGG pathway rfq04392
Class: Environmental Information Processing > Signal transduction
